GDP-alpha-D-mannose biosynthesis in Paragonimus heterotremus

Class: Nucleotide-sugar biosynthesis. Proteins placed by automatic annotation (unreviewed entries).

Sub-pathway: alpha-D-mannose 1-phosphate from D-fructose 6-phosphate
Step 1 of 2: mannose-6-phosphate isomerase (EC 5.3.1.8). Genes: PHET_04869 (A0A8J4WH36)
  D-mannose 6-phosphate = D-fructose 6-phosphate [RHEA:12356]
Step 2 of 2: phosphomannomutase (EC 5.4.2.8). Genes: PHET_03385 (A0A8J4T2T1)
  alpha-D-mannose 1-phosphate = D-mannose 6-phosphate [RHEA:11140]
